One subsystem of EMBL GEMs Zunongwangia atlantica 22II14 10F7, a genome-scale metabolic model of Zunongwangia atlantica 22II14 10F7: 67 reactions and 25 genes.
The model file names no subsystems; reactions are grouped by the subsystem or pathway that their identifiers have in BiGG, VMH, KEGG or MetaCyc, so a group may be only a fragment of its pathway.

1. Enterobacterial common antigen transferase (flippase, cytoplasm to periplasm)
   Undecaprenyl-diphospho N-acetylglucosamine-N-acetylmannosaminuronate-N-acetamido-4,6-dideoxy-D-galactose [cytosol] => Undecaprenyl-diphospho N-acetylglucosamine-N-acetylmannosaminuronate-N-acetamido-4,6-dideoxy-D-galactose [periplasm]

2. Enterobacterial common antigen polymerase (periplasm)
   2 Undecaprenyl-diphospho N-acetylglucosamine-N-acetylmannosaminuronate-N-acetamido-4,6-dideoxy-D-galactose => (enterobacterial common antigen)x2 undecaprenyl-diphosphate + H+ + Undecaprenyl diphosphate  (periplasm)

3. Enterobacterial common antigen polymerase (periplasm)
   (enterobacterial common antigen)x2 undecaprenyl-diphosphate + Undecaprenyl-diphospho N-acetylglucosamine-N-acetylmannosaminuronate-N-acetamido-4,6-dideoxy-D-galactose => (enterobacterial common antigen)x3 undecaprenyl-diphosphate + H+ + Undecaprenyl diphosphate  (periplasm)

4. Enterobacterial common antigen polymerase (periplasm)
   (enterobacterial common antigen)x3 undecaprenyl-diphosphate + Undecaprenyl-diphospho N-acetylglucosamine-N-acetylmannosaminuronate-N-acetamido-4,6-dideoxy-D-galactose => (enterobacterial common antigen)x4 undecaprenyl-diphosphate + H+ + Undecaprenyl diphosphate  (periplasm)

5. Enterobacterial common antigen (x4) O-antigen ligase (periplasm)
   Core oligosaccharide lipid A + (enterobacterial common antigen)x4 undecaprenyl-diphosphate => (enterobacterial common antigen)x4 core oligosaccharide lipid A + H+ + Undecaprenyl diphosphate  (periplasm)

6. Enterobacterial common antigen (x4) core oligosaccharide lipid A transport (periplasm to extracellular)
   (enterobacterial common antigen)x4 core oligosaccharide lipid A [periplasm] => (enterobacterial common antigen)x4 core oligosaccharide lipid A [extracellular space]

7. 3-deoxy -D-manno-octulosonic -acid 8-phosphate synthase, EC 2.5.1.55
   D-Arabinose 5-phosphate + H2O + Phosphoenolpyruvate => 3-Deoxy-D-manno-octulosonate 8-phosphate + Phosphate  (cytosol)
   Genes: WP_084840982.1

8. 3-deoxy-manno-octulosonate-8-phosphatase, EC 3.1.3.45
   H2O + 3-Deoxy-D-manno-octulosonate 8-phosphate => 3-Deoxy-D-manno-2-octulosonate + Phosphate  (cytosol)
   Genes: WP_084842762.1

9. 3-deoxy-manno-octulosonate cytidylyltransferase, EC 2.7.7.38
   CTP + 3-Deoxy-D-manno-2-octulosonate => CMP-3-deoxy-D-manno-octulosonate + Diphosphate  (cytosol)
   Genes: WP_084842777.1

10. 3-deoxy-D-manno-octulosonic acid transferase, EC 2.4.99.12
   CMP-3-deoxy-D-manno-octulosonate + 2,3,2'3'-Tetrakis(beta-hydroxymyristoyl)-D-glucosaminyl-1,6-beta-D-glucosamine 1,4'-bisphosphate => CMP + H+ + KDO-lipid IV(A)  (cytosol)
   Genes: WP_084839671.1

11. 3-deoxy-D-manno-octulosonic acid transferase, EC 2.4.99.13
   CMP-3-deoxy-D-manno-octulosonate + KDO-lipid IV(A) => CMP + H+ + KDO(2)-lipid IV(A)  (cytosol)
   Genes: WP_084839671.1

12. Endotoxin Synthesis (lauroyl transferase), EC 2.3.1.241
   Dodecanoyl-ACP (n-C12:0ACP) + KDO(2)-lipid IV(A) => Acyl carrier protein + KDO(2)-lipid IV(A) with laurate  (cytosol)
   Genes: WP_084840141.1

13. UDP-N-acetylglucosamine acyltransferase, EC 2.3.1.129
   (R)-3-Hydroxytetradecanoyl-[acyl-carrier protein] + UDP-N-acetyl-D-glucosamine <=> Acyl carrier protein + UDP-3-O-(3-hydroxytetradecanoyl)-N-acetylglucosamine  (cytosol)
   Genes: WP_084842731.1

14. UDP-2-N-acetylglucose-2,3-diamine acyltransferase
   (R)-3-Hydroxytetradecanoyl-[acyl-carrier protein] + UDP-2-N-acetylglucose-2,3-diamine <=> Acyl carrier protein + H+ + UDP-3-N-(3-hydroxytetradecanoyl)-2-N-acetylglucosediamine  (cytosol)
   Genes: WP_084842731.1

15. UDP-3-N-2-N-acetylglucosediamine deacetylase
   H2O + UDP-3-N-(3-hydroxytetradecanoyl)-2-N-acetylglucosediamine => Acetate + UDP-3-N-(3-hydroxytetradecanoyl)-glucose-2,3-diamine  (cytosol)

16. UDP-3-N-(3-hydroxymyristoyl)glucosediamine 2-N-acyltransferase
   (R)-3-Hydroxytetradecanoyl-[acyl-carrier protein] + UDP-3-N-(3-hydroxytetradecanoyl)-glucose-2,3-diamine => Acyl carrier protein + H+ + UDP-2,3-bis(3-hydroxytetradecanoyl)glucosediamine  (cytosol)
   Genes: WP_084842733.1

17. Lipid A disaccaride synthase (glucosediaminyl)
   2,3-Bis(3-hydroxytetradecanoyl)-beta-D-glucosediamine 1-phosphate + UDP-2,3-bis(3-hydroxytetradecanoyl)glucosediamine => H+ + UDP + Lipid A Disaccharide (glucosediaminyl)  (cytosol)
   Genes: WP_084842556.1

18. Tetraacyldisaccharide 4'kinase (glucosediaminyl)
   ATP + Lipid A Disaccharide (glucosediaminyl) => ADP + H+ + 2,3,2'3'-Tetrakis(beta-hydroxymyristoyl)-D-glucosaminyl-1,6-beta-D-glucosediaminyl 1,4'-bisphosphate  (cytosol)
   Genes: WP_084841481.1

19. 3-deoxy-D-manno-octulosonic acid transferase (glucosediaminyl)
   CMP-3-deoxy-D-manno-octulosonate + 2,3,2'3'-Tetrakis(beta-hydroxymyristoyl)-D-glucosaminyl-1,6-beta-D-glucosediaminyl 1,4'-bisphosphate => CMP + H+ + KDO-lipid IV(A) (glucosediaminyl)  (cytosol)
   Genes: WP_084839671.1

20. 3-deoxy-D-manno-octulosonic acid transferase (glucosediaminyl)
   CMP-3-deoxy-D-manno-octulosonate + KDO-lipid IV(A) (glucosediaminyl) => CMP + H+ + KDO(2)-lipid IV(A) (glucosediaminyl)  (cytosol)
   Genes: WP_084839671.1

21. Endotoxin Synthesis (lauroyl transferase) (glucosediaminyl)
   Dodecanoyl-ACP (n-C12:0ACP) + KDO(2)-lipid IV(A) (glucosediaminyl) => Acyl carrier protein + KDO(2)-lipid IV(A) with laurate (glucosediaminyl)  (cytosol)

22. Endotoxin Synthesis (myristoyl transferase) (glucosediaminyl)
   Myristoyl-ACP (n-C14:0ACP) + KDO(2)-lipid IV(A) with laurate (glucosediaminyl) => Acyl carrier protein + KDO(2)-lipid (A) (glucosediaminyl)  (cytosol)

23. Heptosyltransferase I (LPS core synthesis) (glucosediaminyl)
   ADP-L-glycero-D-manno-heptose + KDO(2)-lipid (A) (glucosediaminyl) => ADP + H+ + Heptosyl-kdo2-lipidA (glucosediaminyl)  (cytosol)

24. Heptosyltransferase II (LPS core synthesis) (glucosediaminyl)
   ADP-L-glycero-D-manno-heptose + Heptosyl-kdo2-lipidA (glucosediaminyl) => ADP + H+ + Heptosyl-heptosyl-kdo2-lipidA (glucosediaminyl)  (cytosol)
   Genes: WP_084841965.1

25. Glucosyltransferase (LPS core synthesis) (glucosediamine) (glucosyl-(1->4Hep1)-heptosyl-(1->3)-heptosyl-(1->5)-kdo2-lipidA)
   UDPglucose + Heptosyl-heptosyl-kdo2-lipidA (glucosediaminyl) => H+ + UDP + Glucosyl-heptosyl-heptosyl-kdo2-lipidA (glucosediamine)  (cytosol)

26. Heptosyltransferase (LPS core synthesis) (glucosediamine) (heptosyl-(1->3Hep2)-glucosyl-(1->4Hep1)-heptosyl-(1->3)-heptosyl-(1->5)-kdo2-lipidA)
   ADP-L-glycero-D-manno-heptose + Glucosyl-heptosyl-heptosyl-kdo2-lipidA (glucosediamine) => ADP + H+ + Heptosyl-glucosyl-heptosyl-heptosyl-kdo2-lipidA (glucosediamine)  (cytosol)

27. Geobacter metallireucens modelified lipid A transport via ABC system (periplasm)
   ATP [cytosol] + H2O [cytosol] + Heptosyl-glucosyl-heptosyl-heptosyl-kdo2-lipidA (glucosediamine) [cytosol] => ADP [cytosol] + H+ [cytosol] + Phosphate [cytosol] + Heptosyl-glucosyl-heptosyl-heptosyl-kdo2-lipidA (glucosediamine) [periplasm]
   Genes: WP_084841617.1

28. 4-amino-4-deoxy-L-arabinotransferase (LPS lipid A modification, periplasmic face of membrane))
   Undecaprenyl phosphate-4-amino-4-deoxy-L-arabinose + Heptosyl-glucosyl-heptosyl-heptosyl-kdo2-lipidA (glucosediamine) => Undecaprenyl phosphate + 4-Amino-4-deoxy-L-arabinose modified core oligosaccharide lipid A (G. metallireducens, variant 2)  (periplasm)
   Genes: WP_084840062.1

29. G. metallireducens core lipid A transport via ABC system (periplasm to extracellular)
   ATP [cytosol] + H2O [cytosol] + 4-Amino-4-deoxy-L-arabinose modified core oligosaccharide lipid A (G. metallireducens, variant 2) [periplasm] => ADP [cytosol] + H+ [cytosol] + Phosphate [cytosol] + 4-Amino-4-deoxy-L-arabinose modified core oligosaccharide lipid A (G. metallireducens, variant 2) [extracellular space]

30. Undecaprenyl phosphate transport (cytoplasm to periplasm)
   Undecaprenyl phosphate [periplasm] => Undecaprenyl phosphate [cytosol]

31. Undecaprenyl phosphate-L-Ara4FN transferase
   Undecaprenyl phosphate + Uridine 5''-diphospho-{beta}-4-deoxy-4-formamido-L-arabinose => Undecaprenyl phosphate-4-amino-4-formyl-L-arabinose + UDP  (cytosol)
   Genes: WP_084841619.1

32. Undecaprenyl phosphate-L-Ara4FN formylase
   H2O + Undecaprenyl phosphate-4-amino-4-formyl-L-arabinose => Formate + Undecaprenyl phosphate-4-amino-4-deoxy-L-arabinose  (cytosol)

33. Transport (cytoplasm to periplasm)
   Undecaprenyl phosphate-4-amino-4-deoxy-L-arabinose [cytosol] => Undecaprenyl phosphate-4-amino-4-deoxy-L-arabinose [periplasm]

34. 4-amino-4-deoxy-L-arabinotransferase (LPS lipid A modification, periplasmic face of membrane))
   Core oligosaccharide lipid A + Undecaprenyl phosphate-4-amino-4-deoxy-L-arabinose => 4-Amino-4-deoxy-L-arabinose modified core oligosaccharide lipid A + Undecaprenyl phosphate  (periplasm)
   Genes: WP_084843097.1

35. Arabinose modified core oligosaccharide lipid A transport via vector (periplasm to extracellular)
   4-Amino-4-deoxy-L-arabinose modified core oligosaccharide lipid A [periplasm] => 4-Amino-4-deoxy-L-arabinose modified core oligosaccharide lipid A [extracellular space]

36. UDP-N-2,N-3-di-(3-hydroxyacyl)glucosediamine pyrophosphatase
   H2O + UDP-2,3-bis(3-hydroxytetradecanoyl)glucosediamine => 2 H+ + UMP + 2,3-Bis(3-hydroxytetradecanoyl)-beta-D-glucosediamine 1-phosphate  (cytosol)
   Genes: WP_084842246.1

37. UDP-3-O-acetylglucosamine deacetylase, EC 3.5.1.108
   H2O + UDP-3-O-(3-hydroxytetradecanoyl)-N-acetylglucosamine => Acetate + UDP-3-O-(3-hydroxytetradecanoyl)-D-glucosamine  (cytosol)
   Genes: WP_084842732.1

38. UDP-3-O-(3-hydroxymyristoyl)glucosamine acyltransferase, EC 2.3.1.191
   (R)-3-Hydroxytetradecanoyl-[acyl-carrier protein] + UDP-3-O-(3-hydroxytetradecanoyl)-D-glucosamine => Acyl carrier protein + H+ + UDP-2,3-bis(3-hydroxytetradecanoyl)glucosamine  (cytosol)
   Genes: WP_084842729.1 or WP_084842733.1

39. Lipid A disaccaride synthase, EC 2.4.1.182
   2,3-Bis(3-hydroxytetradecanoyl)-beta-D-glucosaminyl 1-phosphate + UDP-2,3-bis(3-hydroxytetradecanoyl)glucosamine => H+ + Lipid A Disaccharide + UDP  (cytosol)
   Genes: WP_084842556.1

40. Tetraacyldisaccharide 4'kinase, EC 2.7.1.130
   ATP + Lipid A Disaccharide => ADP + H+ + 2,3,2'3'-Tetrakis(beta-hydroxymyristoyl)-D-glucosaminyl-1,6-beta-D-glucosamine 1,4'-bisphosphate  (cytosol)
   Genes: WP_084841481.1

41. UDP-sugar hydrolase, EC 3.6.1.54
   H2O + UDP-2,3-bis(3-hydroxytetradecanoyl)glucosamine => 2 H+ + 2,3-Bis(3-hydroxytetradecanoyl)-beta-D-glucosaminyl 1-phosphate + UMP  (cytosol)
   Genes: WP_084842246.1

42. Endotoxin Synthesis (myristoyl transferase), EC 2.3.1.243
   KDO(2)-lipid IV(A) with laurate + Myristoyl-ACP (n-C14:0ACP) => Acyl carrier protein + KDO(2)-lipid (A)  (cytosol)

43. Heptosyltransferase I (LPS core synthesis), EC 2.4
   ADP-L-glycero-D-manno-heptose + KDO(2)-lipid (A) => ADP + H+ + Heptosyl-kdo2-lipidA  (cytosol)

44. Heptosyltransferase II (LPS core synthesis), EC 2
   ADP-L-glycero-D-manno-heptose + Heptosyl-kdo2-lipidA => ADP + H+ + Heptosyl-heptosyl-kdo2-lipidA  (cytosol)
   Genes: WP_084841965.1

45. LPS heptose kinase I (LPS core synthesis)
   ATP + Heptosyl-heptosyl-kdo2-lipidA => ADP + H+ + Phospho-heptosyl-heptosyl-kdo2-lipidA  (cytosol)

46. Heptosyltransferase III (LPS core synthesis)
   ADP-L-glycero-D-manno-heptose + Phospho-heptosyl-heptosyl-kdo2-lipidA => ADP + H+ + Heptosyl-phospho-heptosyl-heptosyl-kdo2-lipidA  (cytosol)
   Genes: WP_084842668.1

47. LPS heptose kinase II (LPS core synthesis)
   ATP + Heptosyl-phospho-heptosyl-heptosyl-kdo2-lipidA => ADP + H+ + Phospho-heptosyl-phospho-heptosyl-heptosyl-kdo2-lipidA  (cytosol)

48. 3-deoxy-D-manno-octulosonic acid transferase III (LPS core biosynthesis)
   CMP-3-deoxy-D-manno-octulosonate + Phospho-heptosyl-phospho-heptosyl-heptosyl-kdo2-lipidA => CMP + H+ + Kdo-phospho-heptosyl-phospho-heptosyl-heptosyl-kdo2-lipidA  (cytosol)

49. Rhamnosyltransferase I (LPS core biosynthesis)
   DTDP-L-rhamnose + Kdo-phospho-heptosyl-phospho-heptosyl-heptosyl-kdo2-lipidA => DTDP + H+ + Inner core oligosaccharide lipid A (E coli)  (cytosol)

50. Glucosyltransferase I (LPS core synthesis)
   Inner core oligosaccharide lipid A (E coli) + UDPglucose => Glucosyl-inner core oligosaccharide lipid A + H+ + UDP  (cytosol)
   Genes: WP_084842868.1

51. Galactosyltransferase I (LPS core synthesis)
   Glucosyl-inner core oligosaccharide lipid A + UDPglucose => Galactosyl-glucosyl-inner core oligosaccharide lipid A + H+ + UDP  (cytosol)

52. Glucosyltransferase II (LPS core synthesis)
   Galactosyl-glucosyl-inner core oligosaccharide lipid A + UDPglucose => Glucosyl-galactosyl-glucosyl-inner core oligosaccharide lipid A + H+ + UDP  (cytosol)

53. Glucosyltransferase III (LPS core synthesis)
   Glucosyl-galactosyl-glucosyl-inner core oligosaccharide lipid A + UDPglucose => Glucosyl-glucosyl-galactosyl-glucosyl-inner core oligosaccharide lipid A + H+ + UDP  (cytosol)

54. Heptosyltransferase IV (LPS core synthesis), EC 2.4.1.56
   ADP-L-glycero-D-manno-heptose + Glucosyl-glucosyl-galactosyl-glucosyl-inner core oligosaccharide lipid A => ADP + Core oligosaccharide lipid A + H+  (cytosol)

55. Core oligosaccharide lipid A transport via ABC system (periplasm)
   ATP [cytosol] + Core oligosaccharide lipid A [cytosol] + H2O [cytosol] => ADP [cytosol] + H+ [cytosol] + Phosphate [cytosol] + Core oligosaccharide lipid A [periplasm]
   Genes: WP_084840860.1

56. Lipid A transport via ABC system (periplasm)
   ATP [cytosol] + H2O [cytosol] + KDO(2)-lipid (A) [cytosol] => ADP [cytosol] + H+ [cytosol] + Phosphate [cytosol] + KDO(2)-lipid (A) [periplasm]
   Genes: WP_084840860.1 or WP_084841617.1

57. Lipid A transport via vector (periplasm to extracellular)
   KDO(2)-lipid (A) [periplasm] => KDO(2)-lipid (A) [extracellular space]

58. Sedoheptulose 7-phosphate isomerase, EC 5.3.1.28
   Sedoheptulose 7-phosphate => D-Glycero-D-manno-heptose 7-phosphate  (cytosol)

59. D-glycero-D-manno-heptose 7-phosphate kinase
   ATP + D-Glycero-D-manno-heptose 7-phosphate => ADP + D-Glycero-D-manno-heptose 1,7-bisphosphate + H+  (cytosol)
   Genes: WP_084841890.1

60. D-glycero-D-manno-heptose 1,7-bisphosphate phosphatase
   D-Glycero-D-manno-heptose 1,7-bisphosphate + H2O => D-Glycero-D-manno-heptose 1-phosphate + Phosphate  (cytosol)

61. D-glycero-D-manno-hepose 1-phosphate adenyltransferase, EC 2.7.7.70
   ATP + D-Glycero-D-manno-heptose 1-phosphate + H+ => ADP-D-glycero-D-manno-heptose + Diphosphate  (cytosol)
   Genes: WP_084841890.1

62. ADP-D-glycero-D-manno-heptose epimerase, EC 5.1.3.20
   ADP-D-glycero-D-manno-heptose => ADP-L-glycero-D-manno-heptose  (cytosol)

63. UDP-N-acetylglucosamine 3-dehydrogenase, NAD-dependent
   NAD+ + UDP-N-acetyl-D-glucosamine <=> H+ + NADH + UDP-2-acetamido-2-deoxy-alpha-D-ribo-hexopyranos-3-ulose  (cytosol)
   Genes: WP_084839825.1

64. UDP-2-acetamido-2-deoxy-alpha-D-ribo-hexopyranos-3-ulose 3-aminotransferase
   L-Glutamate + UDP-2-acetamido-2-deoxy-alpha-D-ribo-hexopyranos-3-ulose <=> 2-Oxoglutarate + UDP-2-N-acetylglucose-2,3-diamine  (cytosol)
   Genes: WP_084839672.1

65. UDP-4''-ketopentose:UDP-4-amino-4-deoxy-L-arabinose aminotransferase, EC 2.6.1.87
   L-Glutamate + UDP-4-keto-pyranose <=> 2-Oxoglutarate + Uridine 5''-diphospho-{beta}-4-deoxy-4-amino-L-arabinose  (cytosol)
   Genes: WP_084840123.1

66. UDP-L-Ara4N formyltransferase, EC 2.1.2.13
   10-Formyltetrahydrofolate + Uridine 5''-diphospho-{beta}-4-deoxy-4-amino-L-arabinose => H+ + 5,6,7,8-Tetrahydrofolate + Uridine 5''-diphospho-{beta}-4-deoxy-4-formamido-L-arabinose  (cytosol)
   Genes: WP_084839923.1

67. UDP-glucuronate C-4'' decarboxylase, EC 1.1.1.305
   NAD+ + UDP-D-glucuronate => CO2 + NADH + UDP-4-keto-pyranose  (cytosol)
   Genes: WP_084839923.1

Genes: WP_084840860.1, WP_084840141.1, WP_084842868.1, WP_084841617.1, WP_084841890.1, WP_084841965.1, WP_084842668.1, WP_084842777.1, WP_084842762.1, WP_084840982.1, WP_084840062.1, WP_084843097.1, WP_084842556.1, WP_084839671.1, WP_084841481.1, WP_084842729.1, WP_084842733.1, WP_084839825.1, WP_084839672.1, WP_084842731.1, WP_084839923.1, WP_084840123.1, WP_084842732.1, WP_084841619.1, WP_084842246.1

Subsystem: Lipopolysaccharide Biosynthesis / Recycling